Coenzyme F420 biosynthesis in Antrihabitans cavernicola

Class: Cofactor biosynthesis. Proteins placed by automatic annotation (unreviewed entries).

Member: phosphoenolpyruvate guanylyltransferase (EC 2.7.7.105). Genes: cofC (FOY51_06800, A0A5A7SI36)
  phosphoenolpyruvate + GTP + H(+) = enolpyruvoyl-2-diphospho-5'-guanosine + diphosphate [RHEA:30519]
